Organism: Sodalis praecaptivus. Proteins placed by automatic annotation (unreviewed entries).

Sub-pathway: D-ribose 5-phosphate from beta-D-ribopyranose
Step 2 of 2: ribokinase (EC 2.7.1.15). Genes: rbsK (Sant_2358, W0HY08)
  D-ribose + ATP = D-ribose 5-phosphate + ADP + H(+) [RHEA:13697]

Pathway: D-ribose degradation (carbohydrate metabolism) in Sodalis praecaptivus.
